One subsystem of phaeogem Aureococcus anophagefferens, a genome-scale metabolic model of Aureococcus anophagefferens: 9 reactions and 27 genes.

- 2-oxoglutarate + L-alanine <=> L-glutamate + pyruvate in the cytosol. L-Alanine:2-oxoglutarate aminotransferase, encoded by (EGB07486 and EGB03935) or (EGB11313).
- L-aspartate + 2-oxoglutarate <=> oxaloacetate + L-glutamate in the cytosol. L-Aspartate:2-oxoglutarate aminotransferase, encoded by (EGB11959 and EGB07739 and EGB08087) or (EGB11177) or (EGB08094) or (EGB12283) or (EGB11995) or (EGB11176) or (EGB04026) or (EGB12414) or (EGB13189).
- 2-oxoglutarate + L-aspartate <=> oxaloacetate + L-glutamate in the cytosol. L-Aspartate:2-oxoglutarate aminotransferase, encoded by (EGB11959 and EGB07739 and EGB08087) or (EGB12283) or (EGB11177) or (EGB08094) or (EGB11995).
- 2-oxoglutarate + L-alanine <=> L-glutamate + pyruvate in the cytosol. L-Alanine:2-oxoglutarate aminotransferase, encoded by (EGB07486 and EGB03935) or (EGB11313).
- (S)-malate + NADP+ <=> H+ + NADPH + oxaloacetate in the cytosol. malate dehydrogenase (NADP+), encoded by EGB04807.
- oxaloacetate + ATP <=> CO2 + phosphoenolpyruvate + ADP in the cytosol. ATP:oxaloacetate carboxy-lyase (transphosphorylating), encoded by EGB08151.
- phosphoenolpyruvate + hydrogencarbonate => phosphate + oxaloacetate in the cytosol. phosphoenolpyruvate carboxylase, encoded by (EGB09197) or (EGB08018).
- (S)-malate + NADP+ => pyruvate + CO2 + NADPH in the cytosol. (S)-Malate:NADP+ oxidoreductase(oxaloacetate-decarboxylating), encoded by (EGB07048) or (EGB02619 and EGB12112 and EGB04586) or (EGB08188) or (EGB05674) or (EGB02619 and EGB04586).
- hydrogencarbonate + H+ <=> CO2 + H2O in the cytosol. carbonate dehydratase, encoded by (EGB08992) or (EGB11653) or (EGB02756).

Genes: EGB07486, EGB03935, EGB11313, EGB11959, EGB07739, EGB08087, EGB11177, EGB08094, EGB12283, EGB11995, EGB11176, EGB04026, EGB12414, EGB13189, EGB04807, EGB07048, EGB02619, EGB12112, EGB04586, EGB08188, EGB05674, EGB09197, EGB08018, EGB08151, EGB08992, EGB11653, EGB02756

Subsystem: C4 photosynthetic carbon assimilation cycle, PEPCK type